Cell wall organisation > lignin > monolignol biosynthesis > cinnamyl-alcohol dehydrogenase
Oryza sativa ssp. indica, MapMan bin assignment (PLAZA 5.0)

Identifier: 21.6.1.8
Parent bin: Cell wall organisation > lignin > monolignol biosynthesis

Genes assigned to this bin (1):
- OsR498G0203120200.01
